# Protein translocation > chloroplast > outer envelope insertion system > chaperone (AKR2)

Organism: Lactuca sativa
Source: MapMan bin assignment (PLAZA 5.0)

Genes assigned to this bin (4):
Lsat_1_v5_gn_5_109261, Lsat_1_v5_gn_7_77580, Lsat_1_v5_gn_8_23521, Lsat_1_v5_gn_9_118940

Identifier: 23.1.1.1
Parent bin: Protein translocation > chloroplast > outer envelope insertion system
